A KEGG organism pathway
Organism: Legionella lytica (Prokaryotes > Bacteria > other Gammaproteobacteria > Legionella)
Genes are placed on KEGG's reference pathway by orthology. The organism may not use every step.

[Reactions]
* L-Threonine => 2-Oxobutanoate. L-Threonine <=> 2-Oxobutanoate + Ammonia (R00996, EC 4.3.1.19). Catalysed by L-serine/L-threonine ammonia-lyase: J2N86_14850, J2N86_15790, J2N86_15940.
* 3-Methyl-2-oxobutanoic acid => L-Valine. L-Valine + H2O + NAD+ <=> 3-Methyl-2-oxobutanoic acid + Ammonia + NADH + H+ (R01434, EC 1.4.1.9). Catalysed by leucine dehydrogenase: J2N86_04650.
* (S)-3-Methyl-2-oxopentanoic acid => L-Isoleucine. L-Isoleucine + NAD+ + H2O <=> (S)-3-Methyl-2-oxopentanoic acid + Ammonia + NADH + H+ (R02196, EC 1.4.1.9). Catalysed by leucine dehydrogenase: J2N86_04650.
* L-Leucine <=> 4-Methyl-2-oxopentanoate. L-Leucine + H2O + NAD+ <=> 4-Methyl-2-oxopentanoate + Ammonia + NADH + H+ (R01088, EC 1.4.1.9). Catalysed by leucine dehydrogenase: J2N86_04650.

[Compounds on the reference map, across all species]
Pyruvate; Acetyl-CoA; 2-Oxobutanoate; L-Leucine; 3-Methyl-2-oxobutanoic acid; L-Valine; L-Threonine; 4-Methyl-2-oxopentanoate; L-Isoleucine; (S)-3-Methyl-2-oxopentanoic acid; 2-Methylmaleate; alpha-Isopropylmalate; (R)-2-Methylmalate; 2-Isopropylmaleate; 3-Hydroxy-3-methyl-2-oxobutanoic acid; (2S)-2-Isopropyl-3-oxosuccinate; (R)-2,3-Dihydroxy-3-methylbutanoate; (2R,3S)-3-Isopropylmalate; (S)-2-Aceto-2-hydroxybutanoate; (R)-2,3-Dihydroxy-3-methylpentanoate; (S)-2-Acetolactate; D-erythro-3-Methylmalate; (R)-3-Hydroxy-3-methyl-2-oxopentanoate

This pathway is Valine, leucine and isoleucine biosynthesis - Legionella lytica.
KEGG pathway lly00290
Class: Metabolism > Amino acid metabolism

[Related pathways]
* Glycine, serine and threonine metabolism; Valine, leucine and isoleucine degradation; Pyruvate metabolism
